# One carbon pool by folate - Aeribacillus composti
KEGG pathway acop00670
Organism: Aeribacillus composti (Prokaryotes > Bacteria > Bacilli > Aeribacillus)
Genes are placed on KEGG's reference pathway by orthology. The organism may not use every step.
Class: Metabolism > Metabolism of cofactors and vitamins

C1-unit interconversion, prokaryotes (module M00140, partly present)
1. Tetrahydrofolate <=> 5,10-Methylenetetrahydrofolate. 5,10-Methylenetetrahydrofolate + Glycine + H2O <=> Tetrahydrofolate + L-Serine (R00945, EC 2.1.2.1). Catalysed by glycine hydroxymethyltransferase: glyA (RI196_17550).
2. 5,10-Methylenetetrahydrofolate <=> 5,10-Methenyltetrahydrofolate. 5,10-Methylenetetrahydrofolate + NADP+ <=> 5,10-Methenyltetrahydrofolate + NADPH (R01220, EC 1.5.1.5). Catalysed by methylenetetrahydrofolate dehydrogenase (NADP+) / methenyltetrahydrofolate cyclohydrolase: folD (RI196_12415).
3. 5,10-Methenyltetrahydrofolate <=> 10-Formyltetrahydrofolate. 5,10-Methenyltetrahydrofolate + H2O <=> 10-Formyltetrahydrofolate + H+ (R01655, EC 3.5.4.9). Catalysed by methylenetetrahydrofolate dehydrogenase (NADP+) / methenyltetrahydrofolate cyclohydrolase: folD.
4. 10-Formyltetrahydrofolate <=> Tetrahydrofolate. Reaction R00943. No gene is listed for this step.

Further reactions
* 5-Methyltetrahydrofolate <=> Tetrahydrofolate. 5-Methyltetrahydrofolate + L-Homocysteine <=> Tetrahydrofolate + L-Methionine (R00946, EC 2.1.1.13). Catalysed by 5-methyltetrahydrofolate--homocysteine methyltransferase: metH (RI196_05305); methionine synthase / methylenetetrahydrofolate reductase (NADH): RI196_05310.
* Tetrahydrofolate <=> 5,10-Methylenetetrahydrofolate. [Protein]-S8-aminomethyldihydrolipoyllysine + Tetrahydrofolate <=> Dihydrolipoylprotein + 5,10-Methylenetetrahydrofolate + Ammonia (R04125, EC 2.1.2.10). Catalysed by glycine cleavage system T protein (aminomethyltransferase): gcvT (RI196_12545).
* 5,10-Methylenetetrahydrofolate <=> Dihydrofolate. dUMP + 5,10-Methylenetetrahydrofolate <=> Dihydrofolate + dTMP (R02101, EC 2.1.1.45). Catalysed by thymidylate synthase: RI196_08210.
* Dihydrofolate <=> Tetrahydrofolate. Tetrahydrofolate + NAD+ <=> Dihydrofolate + NADH + H+ (R00936, EC 1.5.1.3). Catalysed by dihydrofolate reductase: RI196_08215.
* Dihydrofolate <=> Tetrahydrofolate. Tetrahydrofolate + NADP+ <=> Dihydrofolate + NADPH + H+ (R00939, EC 1.5.1.3). Catalysed by dihydrofolate reductase: RI196_08215.
* 5,10-Methylenetetrahydrofolate => 5-Methyltetrahydrofolate. 5-Methyltetrahydrofolate + NAD+ <=> 5,10-Methylenetetrahydrofolate + NADH + H+ (R07168, EC 1.5.1.54). Catalysed by methionine synthase / methylenetetrahydrofolate reductase (NADH): RI196_05310.
* 5,10-Methenyltetrahydrofolate => Folinic acid. Folinic acid <=> 5,10-Methenyltetrahydrofolate + H2O (R02300, EC 2.1.2.10). Catalysed by glycine cleavage system T protein (aminomethyltransferase): gcvT.
* Folinic acid => 5,10-Methenyltetrahydrofolate. ATP + Folinic acid + H+ <=> ADP + Orthophosphate + 5,10-Methenyltetrahydrofolate (R02301, EC 6.3.3.2). Catalysed by 5-formyltetrahydrofolate cyclo-ligase: RI196_12650, RI196_16790.
* 5,10-Methenyltetrahydrofolate => Tetrahydrofolate. 5'-Phosphoribosylglycinamide + 5,10-Methenyltetrahydrofolate + H2O <=> 5'-Phosphoribosyl-N-formylglycinamide + Tetrahydrofolate (R04326, EC 2.1.2.2). Catalysed by phosphoribosylglycinamide formyltransferase 1: purN (RI196_16715).
* 10-Formyltetrahydrofolate => Tetrahydrofolate. 10-Formyltetrahydrofolate + H2O <=> Formate + Tetrahydrofolate (R00944, EC 3.5.1.10). Catalysed by formyltetrahydrofolate deformylase: purU (RI196_04160).
* 10-Formyltetrahydrofolate => Tetrahydrofolate. L-Methionyl-tRNA + 10-Formyltetrahydrofolate <=> Tetrahydrofolate + N-Formylmethionyl-tRNA (R03940, EC 2.1.2.9). Catalysed by methionyl-tRNA formyltransferase: fmt (RI196_10975).
* 10-Formyltetrahydrofolate <=> Tetrahydrofolate. 10-Formyltetrahydrofolate + 5'-Phosphoribosylglycinamide <=> Tetrahydrofolate + 5'-Phosphoribosyl-N-formylglycinamide (R04325, EC 2.1.2.2). Catalysed by phosphoribosylglycinamide formyltransferase 1: purN.
* 10-Formyltetrahydrofolate <=> Tetrahydrofolate. 10-Formyltetrahydrofolate + 1-(5'-Phosphoribosyl)-5-amino-4-imidazolecarboxamide <=> Tetrahydrofolate + 1-(5'-Phosphoribosyl)-5-formamido-4-imidazolecarboxamide (R04560, EC 2.1.2.3). Catalysed by phosphoribosylaminoimidazolecarboxamide formyltransferase / IMP cyclohydrolase: purH (RI196_16710).
* Folate => Tetrahydrofolate. Tetrahydrofolate + 2 NAD+ <=> Folate + 2 NADH + 2 H+ (R00937, EC 1.5.1.3). Catalysed by dihydrofolate reductase: RI196_08215.
* Folate => Tetrahydrofolate. Tetrahydrofolate + 2 NADP+ <=> Folate + 2 NADPH + 2 H+ (R00940, EC 1.5.1.3). Catalysed by dihydrofolate reductase: RI196_08215.
* Folate <=> Dihydrofolate. Dihydrofolate + NAD+ <=> Folate + NADH + H+ (R02235, EC 1.5.1.3). Catalysed by dihydrofolate reductase: RI196_08215.
* Folate <=> Dihydrofolate. Dihydrofolate + NADP+ <=> Folate + NADPH + H+ (R02236, EC 1.5.1.3). Catalysed by dihydrofolate reductase: RI196_08215.

Modules complete in this genome
* Glycine cleavage system (M00621)
